Clusters of the STRING functional association network
Organism: Bradyrhizobium elkanii

Mixed, incl. Uncharacterized conserved protein (DUF2285), and ATPase MipZ: KIU53664.1, KIU53665.1, KIU53656.1, KIU53657.1, KIU53658.1, KIU53659.1, KIU53660.1, KIU53661.1, KIU53666.1, KIU53662.1
Mixed, incl. Helix-turn-helix domain, and Signal peptidase, peptidase S26: KIU53656.1, KIU53657.1, KIU53658.1, KIU53660.1, KIU53661.1
Mixed, incl. Uncharacterized conserved protein (DUF2285), and DNA replication initiation: KIU50421.1, KIU50288.1, KIU50289.1, KIU50290.1, KIU50291.1, KIU50292.1, KIU50293.1, KIU50294.1, KIU50295.1, KIU50296.1, KIU50297.1
Mixed, incl. DNA replication initiation, and Signal peptide processing: KIU50289.1, KIU50290.1, KIU50291.1, KIU50292.1, KIU50293.1, KIU50294.1
Mixed, incl. DNA primase activity, and S-adenosylmethionine-dependent methyltransferase activity: KIU50422.1, KIU50302.1, KIU50303.1, KIU50304.1, KIU50305.1
Mixed, incl. Secretion by the type IV secretion system, and Replication protein C C-terminal region: KIU54549.1, KIU54450.1, KIU54411.1, KIU54412.1, KIU54340.1, KIU54341.1, KIU54215.1, KIU54216.1, KIU54217.1, KIU54042.1, KIU54041.1, KIU53952.1, KIU53953.1, KIU53954.1, KIU53955.1, KIU53957.1, KIU53847.1, KIU53846.1, KIU53812.1, KIU53813.1, KIU53814.1, KIU53815.1, KIU53816.1, KIU53307.1, KIU53308.1, KIU53309.1, KIU53310.1, KIU53311.1, KIU53109.1, KIU53110.1, KIU53111.1, KIU53112.1, KIU53113.1, KIU53114.1, KIU53115.1, KIU53116.1, KIU53117.1, KIU53118.1, KIU52676.1, KIU52645.1, KIU52646.1
Mixed, incl. Secretion by the type IV secretion system, and Replication protein C C-terminal region: KIU54549.1, KIU54450.1, KIU54411.1, KIU54412.1, KIU54340.1, KIU54341.1, KIU54215.1, KIU54216.1, KIU54217.1, KIU54042.1, KIU54041.1, KIU53847.1, KIU53846.1, KIU53813.1, KIU53814.1, KIU53307.1, KIU53308.1, KIU53309.1, KIU53310.1, KIU53311.1, KIU53109.1, KIU53110.1, KIU53111.1, KIU53112.1, KIU53113.1, KIU53114.1, KIU53115.1, KIU53116.1, KIU53117.1, KIU53118.1, KIU52676.1, KIU52645.1, KIU52646.1
Mixed, incl. Secretion by the type IV secretion system, and Replication protein C C-terminal region: KIU54549.1, KIU54450.1, KIU54411.1, KIU54412.1, KIU54340.1, KIU54341.1, KIU54215.1, KIU54216.1, KIU54217.1, KIU54042.1, KIU54041.1, KIU53847.1, KIU53846.1, KIU53813.1, KIU53814.1, KIU53307.1, KIU53308.1, KIU53309.1, KIU53310.1, KIU53311.1, KIU53111.1, KIU53112.1, KIU53116.1, KIU53117.1, KIU53118.1, KIU52676.1, KIU52645.1, KIU52646.1
Secretion by the type IV secretion system, and Conjugal transfer protein: KIU54411.1, KIU54412.1, KIU54340.1, KIU54341.1, KIU53813.1, KIU53814.1, KIU53307.1, KIU53308.1, KIU53309.1, KIU53310.1, KIU53311.1, KIU53111.1, KIU53112.1, KIU53116.1, KIU53117.1, KIU53118.1
Protein secretion by the type IV secretion system, and Conjugal transfer protein: KIU54411.1, KIU53813.1, KIU53814.1, KIU53309.1, KIU53310.1, KIU53311.1, KIU53111.1, KIU53112.1, KIU53116.1, KIU53117.1, KIU53118.1
Protein secretion by the type IV secretion system, and Conjugal transfer protein: KIU54411.1, KIU53813.1, KIU53814.1, KIU53309.1, KIU53310.1, KIU53311.1
Protein secretion by the type IV secretion system, and Conjugal transfer protein: KIU53111.1, KIU53112.1, KIU53116.1, KIU53117.1, KIU53118.1
TAT protein transport complex, and Aminoglycan catabolic process: KIU47964.1, tatA, tatB, tatC, KIU43411.1
Mixed, incl. Replication protein C C-terminal region, and RepB plasmid partitioning protein: KIU54549.1, KIU54450.1, KIU54215.1, KIU54216.1, KIU54217.1, KIU54042.1, KIU54041.1, KIU53847.1, KIU53846.1, KIU52676.1, KIU52645.1, KIU52646.1
Mixed, incl. Replication protein C C-terminal region, and RepB plasmid partitioning protein: KIU54549.1, KIU54450.1, KIU54215.1, KIU54216.1, KIU54217.1, KIU54041.1
Mixed, incl. TrbC/VIRB2 pilin, and Transglycosylase SLT domain: KIU53109.1, KIU53110.1, KIU53113.1, KIU53114.1, KIU53115.1
Mixed, incl. AAA domain, putative AbiEii toxin, Type IV TA system, and Regulation of growth: KIU53952.1, KIU53953.1, KIU53954.1, KIU53955.1, KIU53957.1
Uncharacterized: KIU53873.1, KIU53874.1, KIU53875.1, KIU53876.1, KIU53877.1
Mixed, incl. AAA domain, and Vitamin transmembrane transport: KIU54630.1, KIU54234.1, KIU52651.1, KIU52652.1, KIU46040.1, KIU45003.1
Mixed, incl. DNA-binding transcription repressor activity, and Ubiquitin-like modifier activating enzyme activity: KIU50307.1, KIU50308.1, KIU50309.1, KIU50310.1, KIU50311.1, KIU50312.1, KIU50313.1, KIU50314.1, KIU50315.1, KIU50316.1
Mixed, incl. Regulation of pH, and Lipoprotein metabolic process: KIU50062.1, KIU50063.1, KIU50128.1, KIU49148.1, lgt, pgeF
DNA-binding transcription repressor activity, and Sigma factor activity: KIU50307.1, KIU50308.1, KIU50309.1, KIU50310.1, KIU50311.1
Mixed, incl. DNA integration, and Transposition: KIU54593.1, KIU54594.1, KIU54502.1, KIU54503.1, KIU54504.1, KIU54469.1, KIU54470.1, KIU54386.1, KIU54387.1, KIU54200.1, KIU54201.1, KIU54188.1, KIU54186.1, KIU54016.1, KIU54017.1, KIU54012.1, KIU54013.1, KIU54014.1, KIU54015.1, KIU53787.1, KIU53789.1, KIU53717.1, KIU53354.1, KIU52987.1, KIU52988.1, KIU52381.1, KIU48844.1, KIU48845.1, KIU48892.1, KIU48985.1, KIU47660.1, KIU47661.1, KIU47787.1, KIU45739.1, KIU45292.1, KIU43980.1, KIU43981.1, KIU43982.1, KIU43983.1, KIU43984.1, KIU43985.1, KIU43101.1, KIU43102.1, KIU43575.1
Transposition, and DNA integration: KIU54593.1, KIU54594.1, KIU54469.1, KIU54470.1, KIU54386.1, KIU54387.1, KIU54200.1, KIU54201.1, KIU54188.1, KIU54186.1, KIU53787.1, KIU53789.1, KIU53717.1, KIU52987.1, KIU52988.1, KIU52381.1, KIU48985.1, KIU47787.1, KIU45739.1, KIU45292.1, KIU43101.1, KIU43102.1, KIU43575.1
Mixed, incl. DNA integration, and DDE transposase sub-family: KIU54469.1, KIU54470.1, KIU54200.1, KIU54201.1, KIU53787.1, KIU53789.1, KIU52987.1, KIU52988.1, KIU52381.1, KIU48985.1, KIU47787.1, KIU45739.1
Mixed, incl. DDE transposase sub-family, and Helix-turn-helix domain: KIU54200.1, KIU54201.1, KIU53787.1, KIU53789.1, KIU52381.1, KIU48985.1, KIU47787.1
Homeodomain-like domain, and Transposase: KIU54593.1, KIU54594.1, KIU54386.1, KIU54387.1, KIU45292.1
Mixed, incl. Toxin-antitoxin complex, and PIN domain: KIU54502.1, KIU54503.1, KIU54504.1, KIU54016.1, KIU54017.1, KIU54012.1, KIU54013.1, KIU54014.1, KIU54015.1, KIU53354.1, KIU48844.1, KIU48845.1, KIU48892.1, KIU47660.1, KIU47661.1, KIU43980.1, KIU43981.1, KIU43982.1, KIU43983.1, KIU43984.1, KIU43985.1
Mixed, incl. PIN domain, and Antitoxin Phd_YefM, type II toxin-antitoxin system: KIU54502.1, KIU54503.1, KIU54504.1, KIU54016.1, KIU54017.1, KIU54012.1, KIU54013.1, KIU54014.1, KIU54015.1, KIU53354.1, KIU48844.1, KIU48845.1, KIU47660.1, KIU47661.1
Mixed, incl. PIN domain, and Antitoxin Phd_YefM, type II toxin-antitoxin system: KIU54017.1, KIU54012.1, KIU54013.1, KIU54014.1, KIU54015.1
Mixed, incl. PIN domain, and Antitoxin Phd_YefM, type II toxin-antitoxin system: KIU54502.1, KIU54503.1, KIU54504.1, KIU48844.1, KIU48845.1, KIU47660.1, KIU47661.1
Toxin-antitoxin complex, and Golgi apparatus protein 1: KIU48892.1, KIU43980.1, KIU43981.1, KIU43982.1, KIU43983.1
Mostly uncharacterized, incl. Transglutaminase/protease-like homologues, and Proteasome core complex: KIU52663.1, KIU52664.1, KIU52345.1, KIU52346.1, KIU52347.1, KIU52348.1, KIU52349.1, KIU52221.1, KIU51813.1, KIU51814.1, KIU51815.1, KIU51023.1, KIU50013.1, KIU50014.1, KIU45372.1, KIU45373.1, KIU43472.1, KIU43473.1, KIU43474.1, KIU43475.1, KIU43476.1
Mixed, incl. Transglutaminase/protease-like homologues, and Proteasome core complex: KIU52345.1, KIU52346.1, KIU52347.1, KIU52348.1, KIU52349.1, KIU52221.1, KIU51813.1, KIU51814.1, KIU51815.1, KIU51023.1, KIU43472.1, KIU43473.1, KIU43474.1, KIU43475.1, KIU43476.1
Transglutaminase/protease-like homologues, and Proteasome core complex: KIU51813.1, KIU51814.1, KIU43472.1, KIU43473.1, KIU43474.1, KIU43476.1
Mixed, incl. Serine-type endopeptidase activity: KIU52345.1, KIU52346.1, KIU52347.1, KIU52348.1, KIU52349.1
Mixed, incl. CrcB-like protein, Camphor Resistance (CrcB), and NYN domain: KIU52663.1, KIU52664.1, KIU50013.1, KIU50014.1, KIU45372.1, KIU45373.1
Mixed, incl. Pyridine nucleotide-disulphide oxidoreductase, and NAD(P)-binding Rossmann-like domain: KIU52753.1, KIU52754.1, KIU52755.1, KIU52772.1, KIU49003.1, KIU48950.1, KIU48381.1, KIU48382.1
Mixed, incl. Methylthiotransferase, and AAA domain: KIU51478.1, murJ, rimI, fur, miaB, KIU50398.1, ybeY, KIU50400.1, lnt, lspA, KIU47977.1, KIU48109.1, KIU43305.1
Mostly uncharacterized, incl. Peptidase propeptide and YPEB domain, and lysyl-tRNA aminoacylation: KIU54118.1, KIU50018.1, KIU50020.1, KIU50021.1, KIU49478.1, KIU48345.1, KIU48346.1, KIU48363.1, KIU48402.1, KIU48403.1, KIU48404.1, KIU48115.1, KIU48024.1, KIU48025.1, KIU48026.1, KIU48027.1, KIU47771.1, KIU47603.1, KIU47773.1, KIU47774.1, KIU47604.1, KIU47605.1, KIU46014.1, KIU44941.1, KIU44244.1, KIU44245.1, KIU44246.1, KIU44247.1
